Pentose phosphate pathway in Hydrogenovibrio crunogenus SP-41

Genome GCF_004786015.1 (Gammaproteobacteria); 6 of 8 orthologous groups present.

- Zwf, Glucose-6-phosphate dehydrogenase (COG0364; EC 1.1.1.49): GHNINEIG_RS06410 (WP_135795877.1, 494 aa)
- Pgl, 6-phosphogluconolactonase (COG0363; EC 3.1.1.31): GHNINEIG_RS06405 (WP_135795876.1, 235 aa)
- Gnd, 6-phosphogluconate dehydrogenase (COG0362; EC 1.1.1.44): GHNINEIG_RS06415 (WP_135795878.1, 482 aa)
- Rpe, Ribulose-5-phosphate 3-epimerase (COG0036; EC 5.1.3.1): GHNINEIG_RS01345 (WP_135794993.1, 234 aa)
- RpiA, Ribose 5-phosphate isomerase A (COG0120; EC 5.3.1.6): GHNINEIG_RS08295 (WP_135796209.1, 220 aa)
- TktA, Transketolase (COG0021; EC 2.2.1.1): GHNINEIG_RS01245 (WP_135794974.1, 662 aa)
Not found in this genome: RpiB (COG0698), TalB (COG0176)
